K4CRV0
Organism: Solanum lycopersicum

Ligands in cell-cell communication lists:
1. GPA1 (Guanine nucleotide-binding protein alpha-1 subunit): listed by PlantPhoneDB; from orthologs
2. HSC80 (Heat shock cognate protein 80): listed by PlantPhoneDB; from orthologs
3. K4ASZ8: listed by PlantPhoneDB; from orthologs
4. K4AVQ8: listed by PlantPhoneDB; from orthologs
5. K4BA04: listed by PlantPhoneDB; from orthologs
6. K4BEL1: listed by PlantPhoneDB; from orthologs
7. K4BN76: listed by PlantPhoneDB; from orthologs
8. K4BNY3: listed by PlantPhoneDB; from orthologs
9. K4BUW7: listed by PlantPhoneDB; from orthologs
10. K4BVN6: listed by PlantPhoneDB; from orthologs
11. K4BW50: listed by PlantPhoneDB; from orthologs
12. K4C3T2: listed by PlantPhoneDB; from orthologs
13. K4C3T4: listed by PlantPhoneDB; from orthologs
14. K4C591: listed by PlantPhoneDB; from orthologs
15. K4CHI8: listed by PlantPhoneDB; from orthologs
16. K4CKR2: listed by PlantPhoneDB; from orthologs
17. K4CTP5: listed by PlantPhoneDB; from orthologs
18. K4CWU8: listed by PlantPhoneDB; from orthologs
19. K4CXH9: listed by PlantPhoneDB; from orthologs
20. K4CXW2: listed by PlantPhoneDB; from orthologs
21. K4DF65: listed by PlantPhoneDB; from orthologs
22. K4DHR7: listed by PlantPhoneDB; from orthologs
23. K4DHS4: listed by PlantPhoneDB; from orthologs
24. LOC101265661: listed by PlantPhoneDB; from orthologs
25. Q6UJX4: listed by PlantPhoneDB; from orthologs
26. UBI3 (Ubiquitin-ribosomal protein eS31 fusion protein): listed by PlantPhoneDB; from orthologs